Glyoxylate cycle in Geotrichum candidum

Class: Carbohydrate metabolism. Proteins placed by automatic annotation (unreviewed entries).

Sub-pathway: (S)-malate from isocitrate
Step 2 of 2: malate synthase (EC 2.3.3.9). Genes: BN980_GECA08s01583g (A0A0J9XBK7), BN980_GECA10s02518g (A0A0J9XD51)
  glyoxylate + acetyl-CoA + H2O = (S)-malate + CoA + H(+) [RHEA:18181]
